Glutamate metabolism in Lachnospiraceae nov ERR1022351
Subsystem of AGORA2 Lachnospiraceae nov ERR1022351, a genome-scale metabolic model of Lachnospiraceae nov ERR1022351, version 2.01. It holds 5 reactions and 12 genes.
Reactions are grouped by the subsystem they have in other AGORA2 strains.

- D-Glutamate <-> L-glutamate in the cytoplasm. glutamate racemase (EC 5.1.1.3), encoded by ERR1022351.contigs.RAST.CDS.2125.
- ATP + L-glutamate + Ammonium -> ADP + L-glutamine + H+ + phosphate in the cytoplasm. Glutamine Synthetase (EC 6.3.1.2), encoded by ERR1022351.contigs.RAST.CDS.2975 or ERR1022351.contigs.RAST.CDS.3398 or ERR1022351.contigs.RAST.CDS.3148.
- L-glutamine + H2O -> L-glutamate + Ammonium in the cytoplasm. glutaminase (EC 1.4.1.13, 1.4.7.1, 3.5.1.2, 3.5.1.38, 4.3.3.6, 6.3.4.2, 6.3.5.2, 6.3.5.4, 6.3.5.5), encoded by ERR1022351.contigs.RAST.CDS.1210.
- L-glutamate + H2O + NADP+ <-> 2-Oxoglutarate + H+ + NADPH + Ammonium in the cytoplasm. glutamate dehydrogenase (NADP) (EC 1.4.1.4), encoded by ERR1022351.contigs.RAST.CDS.2257.
- 2 L-glutamate + NADP+ <-> 2-Oxoglutarate + L-glutamine + H+ + NADPH in the cytoplasm. L-Glutamate:NADP+ oxidoreductase (transaminating) (EC 1.4.1.13), encoded by (ERR1022351.contigs.RAST.CDS.2342 or ERR1022351.contigs.RAST.CDS.1084 or ERR1022351.contigs.RAST.CDS.1083 or ERR1022351.contigs.RAST.CDS.1153) and (ERR1022351.contigs.RAST.CDS.2343 or ERR1022351.contigs.RAST.CDS.40).